Organism: Manihot esculenta
Source: MapMan bin assignment (MapMan store resource 540)

Genes assigned to this bin (4):
- LOC110606818 (somatic embryogenesis receptor kinase 2)
- LOC110609725 (somatic embryogenesis receptor kinase 1)
- LOC110612579 (BRASSINOSTEROID INSENSITIVE 1-associated receptor kinase 1)
- LOC110628076 (somatic embryogenesis receptor kinase 2)

MapMan bin: External stimuli response > pathogen > pattern-triggered immunity (PTI) network > bacterial elicitor response > FLS2-BAK1 flagellin receptor complex > co-receptor kinase component (BAK1)
Identifier: 26.9.1.1.1.2
Parent bin: External stimuli response > pathogen > pattern-triggered immunity (PTI) network > bacterial elicitor response > FLS2-BAK1 flagellin receptor complex
